A KEGG organism pathway
Organism: Eutypa lata (Eukaryotes > Fungi > Ascomycetes > Sordariomycetes)
Projected from a reference pathway through KEGG orthologs, so not all of it need apply to this organism.
Only part of this genome's gene assignments is listed here.

Genes:
UCREL1_4935: putative -gpd superfamily base excision dna repair protein [K01247; EC 3.2.2.21]
UCREL1_3210: putative dna polymerase epsilon protein [K02324; EC 2.7.7.7]
UCREL1_7576: putative dna polymerase epsilon subunit b protein [K02325; EC 2.7.7.7]
UCREL1_220: putative dna polymerase delta catalytic subunit protein [K02327; EC 2.7.7.7]
UCREL1_370: putative dna polymerase delta small subunit protein [K02328]
UCREL1_6135: putative dna polymerase gamma protein [K02332; EC 2.7.7.7]
UCREL1_4138: putative dna polymerase subunit cdc27 protein [K03504]
UCREL1_5998: putative dna polymerase delta protein [K03505]
UCREL1_5901: putative a g-specific adenine glycosylase protein [K03575; EC 3.2.2.31]
UCREL1_3974: putative uracil-dna glycosylase protein [K03648; EC 3.2.2.27]
UCREL1_7980: putative n-glycosylase dna lyase protein [K03660; EC 3.2.2.-, 4.2.99.18]
UCREL1_5188: putative dna-repair protein rad2 protein [K04799; EC 3.1.-.-]
UCREL1_1256: putative proliferating cell nuclear antigen protein [K04802]
UCREL1_5934: putative formamidopyrimidine-dna glycosylase protein [K10563; EC 3.2.2.23, 4.2.99.18]
UCREL1_546: putative dna ligase protein [K10747; EC 6.5.1.1, 6.5.1.6, 6.5.1.7]
UCREL1_5844: putative replication factor rfc1 c terminal domain-containing protein [K10754]
UCREL1_11509: putative activator 1 41 kda subunit protein [K10755]
UCREL1_11696: putative activator 1 38 kda subunit protein [K10756]
UCREL1_3443: putative replication factor c subunit 3 protein [K10756]
UCREL1_7989: putative dna-(apurinic or apyrimidinic site) lyase 1 protein [K10771; EC 3.1.11.2]
UCREL1_9365: putative dna repair protein ntg1 protein [K10773; EC 3.2.2.-, 4.2.99.18]
UCREL1_568: putative poly polymerase 2 adp-ribosyltransferase 2 protein [K10798, K28005; EC 2.4.2.-, 2.4.2.30]
UCREL1_10181: putative phospholipase d nuclease protein [K10862; EC 3.1.4.-]
UCREL1_3659: putative tyrosyl-dna phosphodiesterase protein [K10862; EC 3.1.4.-]
UCREL1_4929: putative aprataxin-like protein [K10863; EC 3.6.1.70, 3.6.1.71, 3.6.1.72]
UCREL1_6459: putative g u mismatch-specific uracil dna glycosylase protein [K20813; EC 3.2.2.29]

The pathway described above: Base excision repair - Eutypa lata
KEGG pathway ela03410
Class: Genetic Information Processing > Replication and repair

Base excision repair (BER) is the predominant DNA damage repair pathway for the processing of small base lesions, derived from oxidation and alkylation damages. BER is normally defined as DNA repair initiated by lesion-specific DNA glycosylases and completed by either of the two sub-pathways: short-patch BER where only one nucleotide is replaced and long-patch BER where 2-13 nucleotides are replaced. Each sub-pathway of BER relies on the formation of protein complexes that assemble at the site of the DNA lesion and facilitate repair in a coordinated fashion. This process of complex formation appears to provide an increase in specificity and efficiency to the BER pathway, thereby facilitating the maintenance of genome integrity by preventing the accumulation of highly toxic repair intermediates.
